Steroid hormone biosynthesis in unclassified Clostridiales 2 (metagenomic species pangenome msp_1206)
Subsystem of Gut microbiome atlas model msp_1206, a genome-scale metabolic model of unclassified Clostridiales 2 (metagenomic species pangenome msp_1206). It holds 4 reactions.
The model file names no subsystems; reactions are grouped by the subsystem or pathway that their identifiers have in BiGG, VMH, KEGG or MetaCyc, so a group may be only a fragment of its pathway.

- NADPH + H+ + Cortisone -> NADP + Cortisol in the cytosol. Cortisol:NADP+ 11-oxidoreductase (EC 1.1.1.146), no gene assigned.
- NADP + Corticosterone <-> NADPH + H+ + 11-Dehydrocorticosterone in the cytosol. Corticosterone:NADP+ 11-oxidoreductase (EC 1.1.1.146), no gene assigned.
- NADP + 4-Androsten-11beta-ol-3,17-dione <-> NADPH + H+ + Adrenosterone in the cytosol. 11beta-Hydroxyandrost-4-ene-3,17-dione:NADP+ 11-oxidoreductase (EC 1.1.1.146), no gene assigned.
- NADP + Tetrahydrocorticosterone <-> NADPH + H+ + 5beta-Pregnane-3alpha,21-diol-11,20-dione in the cytosol. Tetrahydrocorticosterone:NADP+ 11-oxidoreductase (EC 1.1.1.146), no gene assigned.